L-homocysteine biosynthesis in Orlajensenia leifsoniae

Class: Amino-acid biosynthesis. Proteins placed by automatic annotation (unreviewed entries).

Sub-pathway: L-homocysteine from S-adenosyl-L-homocysteine
Step 1 of 1: adenosylhomocysteinase (EC 3.13.2.1). Genes: ahcY (E4M00_14305, A0A4Y9QWD3)
  S-adenosyl-L-homocysteine + H2O = L-homocysteine + adenosine [RHEA:21708]
